Organism: Actinidia chinensis
Source: MapMan bin assignment (PLAZA 5.0)

Genes assigned to this bin (5):
Actinidia05740 Actinidia28389 Actinidia18300 Actinidia36842 Actinidia08909

MapMan bin: Multi-process regulation > Programmed Cell Death (PCD) system > PCD suppressor (BON)
Identifier: 27.2.5
Parent bin: Multi-process regulation > Programmed Cell Death (PCD) system
